Glutamine biosynthesis in Legionella pneumophila sub pneumophila Philadelphia 1

Genome GCF_000008485.1 (Gammaproteobacteria); 4 of 6 orthologous groups present.

- GdhA, Glutamate dehydrogenase (COG0334; EC 1.4.1.2;EC 1.4.1.4): LPG_RS11440 (WP_010947985.1, 357 aa)
- GlnA, Glutamine synthetase (COG0174; EC 6.3.1.2): LPG_RS06835 (WP_010947094.1, 469 aa), LPG_RS11320 (WP_010947961.1, 457 aa)
- GltB2, Glutamate synthase domain 2 (COG0069; EC 1.4.1.13): LPG_RS00385 (WP_010945835.1, 523 aa)
- GltD, NADPH-dependent glutamate synthase small chain (COG0493; EC 1.4.1.13): LPG_RS11800 (WP_010948053.1, 674 aa)
Not found in this genome: GltB1 (COG0067), GltB3 (COG0070)
